Organism: Setaria italica
Source: MapMan bin assignment (PLAZA 5.0)

Genes assigned to this bin (1):
- Seita.5G193900

MapMan bin: Chromatin organisation > post-translational histone modification > histone lysine methylation > JmjC group histone demethylase activities > histone demethylase (PKDM11)
Identifier: 12.3.3.8.7
Parent bin: Chromatin organisation > post-translational histone modification > histone lysine methylation > JmjC group histone demethylase activities
